UMP biosynthesis via salvage pathway in Salicibibacter halophilus

Class: Pyrimidine metabolism. Proteins placed by automatic annotation (unreviewed entries).

Sub-pathway: UMP from uracil
Step 1 of 1: uracil phosphoribosyltransferase (EC 2.4.2.9). Genes: upp (EPH95_11720, A0A514LIS7)
  UMP + diphosphate = 5-phospho-alpha-D-ribose 1-diphosphate + uracil [RHEA:13017]
